Organism: Capsicum annuum
Source: MapMan bin assignment (PLAZA 5.0)

Scaffolding component Sec31 (1):
CAN.G909.18

Sec23/24 cargo adaptor subcomplex (7):
CAN.G1310.14, CAN.G1549.17, CAN.G1549.18, CAN.G1818.3, CAN.G638.75, CAN.G700.23, CAN.G809.4

MapMan bin: Vesicle trafficking > ER export trafficking > Coat protein II (COPII) coatomer machinery > coat protein complex
Identifier: 22.1.1.1
Parent bin: Vesicle trafficking > ER export trafficking > Coat protein II (COPII) coatomer machinery
Child terms with annotated genes: Vesicle trafficking > ER export trafficking > Coat protein II (COPII) coatomer machinery > coat protein complex > scaffolding component Sec31 (1); Vesicle trafficking > ER export trafficking > Coat protein II (COPII) coatomer machinery > coat protein complex > Sec23/24 cargo adaptor subcomplex (7)
